Organism: Dioscorea dumetorum
Source: MapMan bin assignment (PLAZA 5.0)

Genes assigned to this bin (1):
- DDU512G0364

MapMan bin: Protein biosynthesis > translation initiation > Pre-Initiation Complex (PIC) module > eIF2 Met-tRNA binding factor activity > eIF2 Met-tRNA binding factor complex > component eIF2-alpha
Identifier: 17.4.1.2.1.1
Parent bin: Protein biosynthesis > translation initiation > Pre-Initiation Complex (PIC) module > eIF2 Met-tRNA binding factor activity > eIF2 Met-tRNA binding factor complex
